Protoporphyrin-IX biosynthesis in Flavobacterium chilense

Class: Porphyrin-containing compound metabolism. Proteins placed by automatic annotation (unreviewed entries).

Sub-pathway: 5-aminolevulinate from L-glutamyl-tRNA(Glu)
Step 1 of 2: glutamyl-tRNA reductase (EC 1.2.1.70). Genes: hemA (SAMN05444484_102353, A0A1M7CYI1)
  (S)-4-amino-5-oxopentanoate + tRNA(Glu) + NADP(+) = L-glutamyl-tRNA(Glu) + NADPH + H(+) [RHEA:12344]
Step 2 of 2: glutamate-1-semialdehyde 2,1-aminomutase (EC 5.4.3.8). Genes: hemL (SAMN05444484_11148, A0A1M7M4J9)
  (S)-4-amino-5-oxopentanoate = 5-aminolevulinate [RHEA:14265]

Sub-pathway: coproporphyrinogen-III from 5-aminolevulinate
Step 1 of 4: porphobilinogen synthase (EC 4.2.1.24). Genes: SAMN05444484_102340 (A0A1M7CXH1)
  2 5-aminolevulinate = porphobilinogen + 2 H2O + H(+) [RHEA:24064]
Step 4 of 4: uroporphyrinogen decarboxylase (EC 4.1.1.37). Genes: hemE (SAMN05444484_102349, A0A1M7CZ49)
  uroporphyrinogen III + 4 H(+) = coproporphyrinogen III + 4 CO2 [RHEA:19865]

Sub-pathway: protoporphyrinogen-IX from coproporphyrinogen-III (AdoMet route)
Step 1 of 1: coproporphyrinogen dehydrogenase (EC 1.3.98.3). Genes: SAMN05444484_101586 (A0A1M6YHM7)
  coproporphyrinogen III + 2 S-adenosyl-L-methionine = protoporphyrinogen IX + 2 5'-deoxyadenosine + 2 L-methionine + 2 CO2 [RHEA:15425]

Sub-pathway: protoporphyrin-IX from protoporphyrinogen-IX
Step 1 of 1. Genes: SAMN05444484_102356 (A0A1M7CZP3)
  protoporphyrinogen IX + 3 A = protoporphyrin IX + 3 AH2 [RHEA:62000]
